Organism: Brassica napus
Source: PlantRegMap
Method: promoter motif matches that lie in conserved elements or pass the FunTFBS conservation filter

Targets with a functional binding site (FunTFBS) (51):
BnaCnng76840D, BnaAnng04080D, BnaC03g45100D, BnaA01g06740D, BnaA05g09010D, BnaC09g04630D, BnaA06g25630D, BnaC08g48600D, BnaC07g20610D, BnaC05g17350D, BnaC07g40040D, BnaC09g43940D, BnaA05g02590D, BnaC09g05340D, BnaC07g40050D, BnaA06g35010D, BnaA03g41600D, BnaCnng02930D, BnaA05g15390D, BnaC02g45090D, BnaA03g38830D, BnaA06g27150D, BnaA07g20770D, BnaC07g07470D, BnaA05g11070D,
BnaA07g19840D, BnaA05g09000D, BnaA04g04350D, BnaC04g42320D, BnaC07g05470D, BnaA09g04170D, BnaC01g36920D, BnaC03g37160D, BnaAnng41270D, BnaA03g12400D, BnaC06g13200D, BnaAnng03690D, BnaC07g05460D, BnaC03g13640D, BnaA06g07560D, BnaC03g65840D, BnaCnng14620D, BnaC07g35380D, BnaC09g07570D, BNAA01G06260D, BnaA04g20700D, BnaC03g27130D, BnaC05g51080D, BNAC01G07530D, BnaA03g17020D,
BnaC04g17100D

Regulon: BnaA06g07470D targets
